Clusters of the STRING functional association network
Organism: Babesia bovis

Preribosome, large subunit precursor, and Ribosomal protein L24e-related: 17.m07048, BBOV_III001370, 17.m07195, 17.m07613, 17.m07791, 17.m10612, 23.m05815, 23.m06126, 23.m05729, 18.m06124, 18.m06298, 21.m02859, 19.m02065, 19.m02064
Preribosome, large subunit precursor: 17.m07195, 17.m07791, 17.m10612, 23.m05815, 18.m06298, 19.m02065
Mixed, incl. GPCR ligand binding, and ATP-dependent RNA helicase DEAD-box, conserved site: 17.m07458, 17.m07763, 18.m06588, 21.m02926, 21.m02869, 19.m02227
Mixed, incl. Noc complex, and CBF/Mak21 family: 17.m10489, 23.m06125, 23.m06457, 18.m06003, 18.m06577, 21.m02817
Mixed, incl. Ribosome biogenesis, and Circularly permuted (CP)-type guanine nucleotide-binding (G) domain: 17.m07392, 17.m07414, EIF6, 17.m07546, BBOV_III006680, 23.m05967, BBOV_IV005570, 23.m05734, 23.m06487, 18.m06112, 18.m06257, 18.m06330, 19.m02053, 19.m02341, 23.m06046
Mixed, incl. Mature ribosome assembly, and Ribosomal L29 protein: 17.m07414, EIF6, BBOV_III006680, 23.m05967, BBOV_IV005570, 23.m06046
Mixed, incl. Zinc-finger double-stranded RNA-binding, and Circularly permuted (CP)-type guanine nucleotide-binding (G) domain: 17.m07392, 17.m07546, 18.m06112, 19.m02053, 19.m02341
Mixed, incl. Pumilio-like repeats, and Domain of unknown function DUF4217: 17.m07302, 23.m06178, 23.m05905, 18.m06138, 18.m10028, 21.m02820
Mixed, incl. Preribosome, small subunit precursor, and Methyltransferase domain: BBOV_III002900, BBOV_III004000, 17.m07775, 17.m07814, 23.m06253, 23.m06226, 23.m05895, 23.m06086, 21.m02958, 19.m02052, 19.m02231
Preribosome, small subunit precursor: 17.m07814, 23.m06253, 23.m06226, 23.m05895, 19.m02052
Telomere Extension By Telomerase, and Gar1/Naf1 RNA binding region: 17.m07144, 17.m07509, 23.m06330, 23.m06558, 23.m06158, 23.m05786, 18.m06174, 18.m06353, 18.m06459, 19.m02331
Telomere Extension By Telomerase: 23.m06558, 23.m05786, 18.m06174, 18.m06353, 18.m06459
tRNA aminoacylation, and Regulation of translation in response to stress: 17.m07211, 17.m07244, 17.m07462, 17.m07463, 17.m07570, 17.m07571, 17.m07588, 17.m07597, 17.m07606, 17.m10571, 17.m07635, 17.m07734, 17.m07764, 17.m07832, 17.m07843, 17.m07847, 17.m07888, 17.m07948, 17.m07970, 17.m07993, 17.m08008, 23.m05909, 23.m06537, 23.m05827, 23.m06264, 23.m06177, 23.m05807, 23.m06006, 23.m05789, 23.m06478, 23.m06051, 23.m05975, 23.m06267, 23.m06291, 18.m06063, 18.m06086, 18.m06182, 18.m06227, 18.m06281, 18.m06375, 18.m06479, 18.m06568, 18.m06595, 21.m02733, 21.m03035, 21.m02889, 21.m02943, 21.m02784, 21.m02978, 21.m02840, 21.m02971, 19.m02057, 19.m02211, 19.m02173, 19.m02137, 19.m02346, 16.m00788
tRNA aminoacylation, and RF-1 domain: 17.m07211, 17.m07244, 17.m07463, 17.m07570, 17.m07571, 17.m07588, 17.m07597, 17.m07606, 17.m10571, 17.m07635, 17.m07734, 17.m07764, 17.m07832, 17.m07843, 17.m07847, 17.m07888, 17.m07948, 17.m07970, 17.m07993, 17.m08008, 23.m05909, 23.m06537, 23.m05827, 23.m06177, 23.m05807, 23.m06006, 23.m05789, 23.m06478, 23.m05975, 23.m06267, 18.m06063, 18.m06086, 18.m06182, 18.m06227, 18.m06281, 18.m06375, 18.m06479, 18.m06595, 21.m02733, 21.m03035, 21.m02889, 21.m02943, 21.m02784, 21.m02978, 21.m02840, 21.m02971, 19.m02057, 19.m02211, 19.m02173, 19.m02137, 19.m02346, 16.m00788
tRNA aminoacylation: 17.m07244, 17.m07463, 17.m07570, 17.m07571, 17.m07588, 17.m07597, 17.m07606, 17.m10571, 17.m07635, 17.m07734, 17.m07764, 17.m07832, 17.m07847, 17.m07888, 17.m07948, 17.m07970, 17.m07993, 17.m08008, 23.m05909, 23.m05807, 23.m06006, 23.m06478, 23.m05975, 23.m06267, 18.m06063, 18.m06086, 18.m06182, 18.m06227, 18.m06479, 18.m06595, 21.m02733, 21.m03035, 21.m02889, 21.m02784, 21.m02840, 21.m02971, 19.m02057, 19.m02211, 19.m02173, 19.m02346, 16.m00788
tRNA aminoacylation: 17.m07244, 17.m07570, 17.m07571, 17.m07588, 17.m07597, 17.m07606, 17.m07635, 17.m07734, 17.m07764, 17.m07832, 17.m07847, 17.m07888, 17.m07948, 17.m07970, 17.m07993, 17.m08008, 23.m05807, 23.m06478, 23.m05975, 23.m06267, 18.m06063, 18.m06086, 18.m06182, 18.m06227, 18.m06479, 18.m06595, 21.m03035, 21.m02889, 21.m02784, 21.m02840, 21.m02971, 19.m02057, 19.m02173, 19.m02346, 16.m00788
tRNA aminoacylation for protein translation: 17.m07244, 17.m07570, 17.m07571, 17.m07588, 17.m07597, 17.m07606, 17.m07635, 17.m07734, 17.m07764, 17.m07832, 17.m07888, 17.m07948, 17.m07993, 17.m08008, 23.m05807, 23.m05975, 23.m06267, 18.m06063, 18.m06086, 18.m06182, 18.m06227, 18.m06479, 18.m06595, 21.m02889, 21.m02784, 21.m02840, 21.m02971, 19.m02057, 19.m02173, 19.m02346
tRNA aminoacylation for protein translation: 17.m07244, 17.m07570, 17.m07571, 17.m07588, 17.m07606, 17.m07764, 17.m07888, 17.m07948, 17.m07993, 17.m08008, 23.m05807, 23.m05975, 23.m06267, 18.m06063, 18.m06086, 18.m06182, 18.m06227, 18.m06479, 21.m02889, 21.m02784, 21.m02840, 21.m02971, 19.m02057, 19.m02173, 19.m02346
Selenoamino acid metabolism, and Glutathione S-transferase, C-terminal-like: 17.m07570, 17.m07571, 17.m07588, 17.m07606, 17.m07888, 17.m07948, 17.m08008, 23.m05975, 18.m06063, 18.m06086, 18.m06227, 18.m06479, 21.m02889, 21.m02784, 21.m02840, 21.m02971, 19.m02346
Selenoamino acid metabolism: 17.m07570, 17.m07571, 17.m07588, 17.m07606, 17.m07888, 17.m08008, 18.m06063, 18.m06227, 21.m02889, 21.m02784, 19.m02346
aminoacyl-tRNA editing activity, and glutamine-tRNA ligase activity: 17.m07570, 17.m07588, 17.m07606, 17.m07888, 21.m02889
tRNA synthetases class I (W and Y), and Amino acid binding: 17.m07244, 17.m07764, 17.m07993, 23.m06267, 18.m06182, 19.m02173
RF-1 domain, and Ribosome disassembly: 23.m06537, 23.m05827, 23.m06177, 18.m06375, 21.m02943
